A KEGG organism pathway
Organism: Candidatus Tenderia electrophaga (Prokaryotes > Bacteria > other Gammaproteobacteria > Tenderia)
Projected from a reference pathway through KEGG orthologs, so not all of it need apply to this organism.

Reactions
- D-Ornithine <=> 5-Amino-2-oxopentanoic acid. D-Ornithine + 2-Oxo acid <=> 5-Amino-2-oxopentanoic acid + D-Amino acid (R02459, EC 2.6.1.21). Catalysed by D-alanine transaminase: Tel_15090.
- D-Arginine <=> 5-Guanidino-2-oxopentanoate. D-Arginine + 2-Oxo acid <=> 5-Guanidino-2-oxopentanoate + D-Amino acid (R02924, EC 2.6.1.21). Catalysed by D-alanine transaminase: Tel_15090.
- L-Alanine <=> D-Alanine (R00401, EC 5.1.1.1). Catalysed by alanine racemase: alr (Tel_07350).
- D-Alanine <=> Pyruvate. D-Alanine + 2-Oxoglutarate <=> Pyruvate + D-Glutamate (R01148, EC 2.6.1.21). Catalysed by D-alanine transaminase: Tel_15090.
- D-Alanine => D-Alanyl-D-alanine. ATP + 2 D-Alanine <=> ADP + Orthophosphate + D-Alanyl-D-alanine (R01150, EC 6.3.2.4). Catalysed by D-alanine-D-alanine ligase: Tel_03780.
- D-Alanine <=> Pyruvate. D-Amino acid + Pyruvate <=> 2-Oxo acid + D-Alanine (R01344, EC 2.6.1.21). Catalysed by D-alanine transaminase: Tel_15090.
- D-Glutamate => UDP-N-acetylmuramoyl-L-alanyl-D-glutamate. ATP + UDP-N-acetylmuramoyl-L-alanine + D-Glutamate <=> ADP + Orthophosphate + UDP-N-acetylmuramoyl-L-alanyl-D-glutamate (R02783, EC 6.3.2.9). Catalysed by UDP-N-acetylmuramoylalanine--D-glutamate ligase: murD (Tel_03755).
- D-Phenylalanine <=> Phenylpyruvate. D-Phenylalanine + 2-Oxoglutarate <=> Phenylpyruvate + D-Glutamate (R01582, EC 2.6.1.21). Catalysed by D-alanine transaminase: Tel_15090.
- LL-2,6-Diaminoheptanedioate <=> meso-2,6-Diaminoheptanedioate (R02735, EC 5.1.1.7). Catalysed by diaminopimelate epimerase: Tel_02210.
- meso-2,6-Diaminoheptanedioate => L-Lysine. meso-2,6-Diaminoheptanedioate <=> L-Lysine + CO2 (R00451, EC 4.1.1.20). Catalysed by diaminopimelate decarboxylase: Tel_02395.
- D-Lysine => 6-Amino-2-oxohexanoate. D-Lysine + 2-Oxo acid <=> 6-Amino-2-oxohexanoate + D-Amino acid (R02851, EC 2.6.1.21). Catalysed by D-alanine transaminase: Tel_15090.

This pathway is D-Amino acid metabolism - Candidatus Tenderia electrophaga.
KEGG pathway tee00470
Class: Metabolism > Metabolism of other amino acids
